1,6-anhydro-N-acetylmuramate degradation in Paraburkholderia phymatum STM815

Class: Amino-sugar metabolism. Proteins placed by automatic annotation (unreviewed entries).

Member: anhydro-N-acetylmuramic acid kinase (EC 2.7.1.170). Genes: anmK (Bphy_2561, B2JGU9)
  1,6-anhydro-N-acetyl-beta-muramate + ATP + H2O = N-acetyl-D-muramate 6-phosphate + ADP + H(+) [RHEA:24952]
